Organism: Spirosoma endbachense. Proteins placed by automatic annotation (unreviewed entries).

Sub-pathway: isopentenyl diphosphate from 1-deoxy-D-xylulose 5-phosphate
Step 1 of 6: 1-deoxy-D-xylulose-5-phosphate reductoisomerase (EC 1.1.1.267). Genes: dxr (GJR95_24770, A0A6P1VZ14)
  2-C-methyl-D-erythritol 4-phosphate + NADP(+) = 1-deoxy-D-xylulose 5-phosphate + NADPH + H(+) [RHEA:13717]
Step 2 of 6: 2-C-methyl-D-erythritol 4-phosphate cytidylyltransferase (EC 2.7.7.60). Genes: ispD (GJR95_13050, A0A6P1VVK3)
  2-C-methyl-D-erythritol 4-phosphate + CTP + H(+) = 4-CDP-2-C-methyl-D-erythritol + diphosphate [RHEA:13429]
Step 3 of 6: 4-(cytidine 5'-diphospho)-2-C-methyl-D-erythritol kinase (EC 2.7.1.148). Genes: ispE (GJR95_38250, A0A6P1W9C5)
  4-CDP-2-C-methyl-D-erythritol + ATP = 4-CDP-2-C-methyl-D-erythritol 2-phosphate + ADP + H(+) [RHEA:18437]
Step 4 of 6: 2-C-methyl-D-erythritol 2,4-cyclodiphosphate synthase (EC 4.6.1.12). Genes: ispF (GJR95_19305, A0A6P1VVA5)
  4-CDP-2-C-methyl-D-erythritol 2-phosphate = 2-C-methyl-D-erythritol 2,4-cyclic diphosphate + CMP [RHEA:23864]
Step 5 of 6: (E)-4-hydroxy-3-methylbut-2-enyl-diphosphate synthase (flavodoxin) (EC 1.17.7.3); (E)-4-hydroxy-3-methylbut-2-enyl-diphosphate synthase (ferredoxin) (EC 1.17.7.1). Genes: ispG (GJR95_31110, A0A6P1W583)
  (2E)-4-hydroxy-3-methylbut-2-enyl diphosphate + oxidized [flavodoxin] + H2O + 2 H(+) = 2-C-methyl-D-erythritol 2,4-cyclic diphosphate + reduced [flavodoxin] [RHEA:43604]
  (2E)-4-hydroxy-3-methylbut-2-enyl diphosphate + 2 oxidized [2Fe-2S]-[ferredoxin] + H2O = 2-C-methyl-D-erythritol 2,4-cyclic diphosphate + 2 reduced [2Fe-2S]-[ferredoxin] + H(+) [RHEA:26119]

Pathway: isopentenyl diphosphate biosynthesis via DXP pathway (isoprenoid biosynthesis) in Spirosoma endbachense.
